Riboflavin biosynthesis in Xylanibacter ruminicola 23

Class: Cofactor biosynthesis. Proteins placed by automatic annotation (unreviewed entries).

Sub-pathway: 2-hydroxy-3-oxobutyl phosphate from D-ribulose 5-phosphate
Step 1 of 1: 3,4-dihydroxy-2-butanone-4-phosphate synthase (EC 4.1.99.12); GTP cyclohydrolase II (EC 3.5.4.25). Genes: ribBA (PRU_1913, D5EU90)
  D-ribulose 5-phosphate = (2S)-2-hydroxy-3-oxobutyl phosphate + formate + H(+) [RHEA:18457]
  GTP + 4 H2O = 2,5-diamino-6-hydroxy-4-(5-phosphoribosylamino)-pyrimidine + formate + 2 phosphate + 3 H(+) [RHEA:23704]

Sub-pathway: riboflavin from 2-hydroxy-3-oxobutyl phosphate and 5-amino-6-(D-ribitylamino)uracil
Step 1 of 2: 6,7-dimethyl-8-ribityllumazine synthase (EC 2.5.1.78). Genes: ribH (PRU_0203, D5EW40)
  (2S)-2-hydroxy-3-oxobutyl phosphate + 5-amino-6-(D-ribitylamino)uracil = 6,7-dimethyl-8-(1-D-ribityl)lumazine + phosphate + 2 H2O + H(+) [RHEA:26152]

Not placed at a step:
Other members. Genes: ribD (PRU_2399, D5EVZ7)
